MapMan bin: Phytohormone action > abscisic acid > perception and signalling > receptor activities > cytoplasm-localized receptor complex
Species: Setaria viridis
Database: MapMan bin assignment (PLAZA 5.0)
Identifier: 11.1.2.1.1
Parent bin: Phytohormone action > abscisic acid > perception and signalling > receptor activities
Child terms with annotated genes: Phytohormone action > abscisic acid > perception and signalling > receptor activities > cytoplasm-localized receptor complex > receptor component PYL/RCAR (8); Phytohormone action > abscisic acid > perception and signalling > receptor activities > cytoplasm-localized receptor complex > regulatory phosphatase component (3)

Phytohormone action > abscisic acid > perception and signalling > receptor activities > cytoplasm-localized receptor complex > receptor component PYL/RCAR (8):
LOC117850185, LOC117865348, LOC117851973, LOC117835880, LOC117859221, LOC117837407, LOC117850197, LOC117847634

Phytohormone action > abscisic acid > perception and signalling > receptor activities > cytoplasm-localized receptor complex > regulatory phosphatase component (3):
LOC117848581, LOC117850737, LOC117858718
